L-leucine biosynthesis in Pseudothioclava arenosa

Class: Amino-acid biosynthesis. Proteins placed by automatic annotation (unreviewed entries).

Sub-pathway: L-leucine from 3-methyl-2-oxobutanoate
Step 1 of 4: 2-isopropylmalate synthase (EC 2.3.3.13). Genes: leuA (CLN94_01920, A0A2A4CUD1)
  3-methyl-2-oxobutanoate + acetyl-CoA + H2O = (2S)-2-isopropylmalate + CoA + H(+) [RHEA:21524]
Step 2 of 4: 3-isopropylmalate dehydratase (EC 4.2.1.33). Genes: leuD (CLN94_08745, A0A2A4CKX7), leuC (CLN94_08740, A0A2A4CQZ0)
  (2R,3S)-3-isopropylmalate = (2S)-2-isopropylmalate [RHEA:32287]
Step 3 of 4: 3-isopropylmalate dehydrogenase (EC 1.1.1.85). Genes: leuB (CLN94_08765, A0A2A4CRC4)
  (2R,3S)-3-isopropylmalate + NAD(+) = 4-methyl-2-oxopentanoate + CO2 + NADH [RHEA:32271]
Step 4 of 4: branched-chain-amino-acid transaminase (EC 2.6.1.42). Genes: ilvE (CLN94_01525, A0A2A4CU46)
  L-leucine + 2-oxoglutarate = 4-methyl-2-oxopentanoate + L-glutamate [RHEA:18321]
  L-valine + 2-oxoglutarate = 3-methyl-2-oxobutanoate + L-glutamate [RHEA:24813]
  L-isoleucine + 2-oxoglutarate = (S)-3-methyl-2-oxopentanoate + L-glutamate [RHEA:24801]
